MapMan bin: Coenzyme metabolism > iron-sulfur cluster assembly machinery > cytosolic CIA system > assembly phase > scaffold protein (NBP35)
Species: Vanilla planifolia
Database: MapMan bin assignment (PLAZA 5.0)
Identifier: 7.11.3.1.2
Parent bin: Coenzyme metabolism > iron-sulfur cluster assembly machinery > cytosolic CIA system > assembly phase

Genes assigned to this bin (1):
- HPP92_019923
